Cell Envelope Biosynthesis in Aeromonas fluvialis LMG 24681
Subsystem of EMBL GEMs Aeromonas fluvialis LMG 24681, a genome-scale metabolic model of Aeromonas fluvialis LMG 24681. It holds 121 reactions and 46 genes.
The model file names no subsystems; reactions are grouped by the subsystem or pathway that their identifiers have in BiGG, VMH, KEGG or MetaCyc, so a group may be only a fragment of its pathway.

- Acetoacetyl-ACP + H+ + NADPH <=> (3R)-3-Hydroxyacyl-[acyl-carrier protein] + NADP+ in the cytosol. 3-oxoacyl-[acyl-carrier-protein] reductase (n-C4:0) (EC 1.1.1.100), encoded by WP_042010788.1 or WP_042011457.1 or WP_042011479.1 or WP_042012684.1.
- (3R)-3-Hydroxyacyl-[acyl-carrier protein] => But-2-enoyl-[acyl-carrier protein] + H2O in the cytosol. 3-hydroxyacyl-[acyl-carrier-protein] dehydratase (n-C4:0) (EC 4.2.1.58), encoded by WP_042010693.1 or WP_042011330.1.
- But-2-enoyl-[acyl-carrier protein] + H+ + NADH => Butyryl-ACP (n-C4:0ACP) + NAD+ in the cytosol. Enoyl-[acyl-carrier-protein] reductase (NADH) (n-C4:0) (EC 2.3.1.-), no gene assigned.
- Butyryl-ACP (n-C4:0ACP) + H+ + Malonyl-[acyl-carrier protein] => 3-Oxohexanoyl-[acyl-carrier protein] + Acyl carrier protein + CO2 in the cytosol. 3-oxoacyl-[acyl-carrier-protein] synthase (n-C6:0) (EC 2.3.1.86), encoded by WP_042011458.1 or WP_042012151.1 or WP_042012522.1.
- 3-Oxohexanoyl-[acyl-carrier protein] + H+ + NADPH <=> (R)-3-Hydroxyhexanoyl-[acyl-carrier protein] + NADP+ in the cytosol. 3-oxoacyl-[acyl-carrier-protein] reductase (n-C6:0) (EC 2.3.1.86), encoded by WP_042010788.1 or WP_042011457.1 or WP_042011479.1 or WP_042012684.1.
- (R)-3-Hydroxyhexanoyl-[acyl-carrier protein] => H2O + Trans-Hex-2-enoyl-[acyl-carrier protein] in the cytosol. 3-hydroxyacyl-[acyl-carrier-protein] dehydratase (n-C6:0) (EC 4.2.1.59), encoded by WP_042010693.1 or WP_042011330.1.
- H+ + NADH + Trans-Hex-2-enoyl-[acyl-carrier protein] => Hexanoyl-ACP (n-C6:0ACP) + NAD+ in the cytosol. Enoyl-[acyl-carrier-protein] reductase (NADH) (n-C6:0) (EC 2.3.1.-), no gene assigned.
- H+ + Hexanoyl-ACP (n-C6:0ACP) + Malonyl-[acyl-carrier protein] => 3-Oxooctanoyl-[acyl-carrier protein] + Acyl carrier protein + CO2 in the cytosol. 3-oxoacyl-[acyl-carrier-protein] synthase (n-C8:0) (EC 2.3.1.86), encoded by WP_042011458.1 or WP_042012151.1 or WP_042012522.1.
- 3-Oxooctanoyl-[acyl-carrier protein] + H+ + NADPH <=> (R)-3-Hydroxyoctanoyl-[acyl-carrier protein] + NADP+ in the cytosol. 3-oxoacyl-[acyl-carrier-protein] reductase (n-C8:0) (EC 2.3.1.86), encoded by WP_042010788.1 or WP_042011457.1 or WP_042011479.1 or WP_042012684.1.
- (R)-3-Hydroxyoctanoyl-[acyl-carrier protein] => H2O + Trans-Oct-2-enoyl-[acyl-carrier protein] in the cytosol. 3-hydroxyacyl-[acyl-carrier-protein] dehydratase (n-C8:0) (EC 4.2.1.59), encoded by WP_042010693.1 or WP_042011330.1.
- H+ + NADH + Trans-Oct-2-enoyl-[acyl-carrier protein] => NAD+ + Octanoyl-ACP (n-C8:0ACP) in the cytosol. Enoyl-[acyl-carrier-protein] reductase (NADH) (n-C8:0) (EC 2.3.1.-), no gene assigned.
- H+ + Malonyl-[acyl-carrier protein] + Octanoyl-ACP (n-C8:0ACP) => 3-Oxodecanoyl-[acyl-carrier protein] + Acyl carrier protein + CO2 in the cytosol. 3-oxoacyl-[acyl-carrier-protein] synthase (n-C10:0) (EC 2.3.1.86), encoded by WP_042011458.1 or WP_042012151.1 or WP_042012522.1.
- 3-Oxodecanoyl-[acyl-carrier protein] + H+ + NADPH <=> (R)-3-Hydroxydecanoyl-[acyl-carrier protein] + NADP+ in the cytosol. 3-oxoacyl-[acyl-carrier-protein] reductase (n-C10:0) (EC 2.3.1.86), encoded by WP_042010788.1 or WP_042011457.1 or WP_042011479.1 or WP_042012684.1.
- (R)-3-Hydroxydecanoyl-[acyl-carrier protein] => H2O + Trans-Dec-2-enoyl-[acyl-carrier protein] in the cytosol. 3-hydroxyacyl-[acyl-carrier-protein] dehydratase (n-C10:0) (EC 4.2.1.59), encoded by WP_042010693.1 or WP_042011330.1.
- Trans-Dec-2-enoyl-[acyl-carrier protein] <=> Cis-dec-3-enoyl-[acyl-carrier protein] (n-C10:1) in the cytosol. Trans-2-decenoyl-ACP isomerase, encoded by WP_042011330.1.
- Cis-dec-3-enoyl-[acyl-carrier protein] (n-C10:1) + H+ + Malonyl-[acyl-carrier protein] => 3-oxo-cis-dodec-5-enoyl-[acyl-carrier protein] + Acyl carrier protein + CO2 in the cytosol. 3-oxoacyl-[acyl-carrier-protein] synthase (n-C12:1) (EC 2.3.1.41), encoded by WP_042012151.1 or WP_042012522.1.
- 3-oxo-cis-dodec-5-enoyl-[acyl-carrier protein] + H+ + NADPH => (R)-3-hydroxy-cis-dodec-5-enoyl-[acyl-carrier protein] + NADP+ in the cytosol. 3-oxoacyl-[acyl-carrier-protein] reductase (n-C12:1) (EC 1.1.1.100), encoded by WP_042010788.1 or WP_042011457.1 or WP_042011479.1 or WP_042012684.1.
- (R)-3-hydroxy-cis-dodec-5-enoyl-[acyl-carrier protein] => H2O + Trans-3-cis-5-dodecenoyl-[acyl-carrier protein] in the cytosol. 3-hydroxyacyl-[acyl-carrier-protein] dehydratase (n-C12:1) (EC 4.2.1.61), encoded by WP_042010693.1 or WP_042011330.1.
- H+ + NADH + Trans-3-cis-5-dodecenoyl-[acyl-carrier protein] => Cis-dodec-5-enoyl-[acyl-carrier protein] (n-C12:1) + NAD+ in the cytosol. Enoyl-[acyl-carrier-protein] reductase (NADH) (n-C12:1) (EC 1.3.1.9), no gene assigned.
- Cis-dodec-5-enoyl-[acyl-carrier protein] (n-C12:1) + H+ + Malonyl-[acyl-carrier protein] => 3-oxo-cis-myristol-7-eoyl-[acyl-carrier protein] + Acyl carrier protein + CO2 in the cytosol. 3-oxoacyl-[acyl-carrier-protein] synthase (n-C14:1) (EC 2.3.1.41), encoded by WP_042012151.1 or WP_042012522.1.
- 3-oxo-cis-myristol-7-eoyl-[acyl-carrier protein] + H+ + NADPH => (R)-3-hydroxy-cis-myristol-7-eoyl-[acyl-carrier protein] + NADP+ in the cytosol. 3-oxoacyl-[acyl-carrier-protein] reductase (n-C14:1) (EC 1.1.1.100), encoded by WP_042010788.1 or WP_042011457.1 or WP_042011479.1 or WP_042012684.1.
- (R)-3-hydroxy-cis-myristol-7-eoyl-[acyl-carrier protein] => H2O + Trans-3-cis-7-myristoleoyl-[acyl-carrier protein] in the cytosol. 3-hydroxyacyl-[acyl-carrier-protein] dehydratase (n-C14:1) (EC 4.2.1.61), encoded by WP_042010693.1 or WP_042011330.1.
- H+ + NADPH + Trans-3-cis-7-myristoleoyl-[acyl-carrier protein] => NADP+ + Cis-tetradec-7-enoyl-[acyl-carrier protein] (n-C14:1) in the cytosol. Enoyl-[acyl-carrier-protein] reductase (NADPH) (n-C14:1) (EC 1.3.1.10), no gene assigned.
- H+ + Malonyl-[acyl-carrier protein] + Cis-tetradec-7-enoyl-[acyl-carrier protein] (n-C14:1) => 3-oxo-cis-palm-9-eoyl-[acyl-carrier protein] + Acyl carrier protein + CO2 in the cytosol. 3-oxoacyl-[acyl-carrier-protein] synthase (n-C16:1) (EC 2.3.1.41), encoded by WP_042012151.1 or WP_042012522.1.
- 3-oxo-cis-palm-9-eoyl-[acyl-carrier protein] + H+ + NADPH => (R)-3-hydroxy-cis-palm-9-eoyl-[acyl-carrier protein] + NADP+ in the cytosol. 3-oxoacyl-[acyl-carrier-protein] reductase (n-C16:1) (EC 1.1.1.100), encoded by WP_042010788.1 or WP_042011457.1 or WP_042011479.1 or WP_042012684.1.
- (R)-3-hydroxy-cis-palm-9-eoyl-[acyl-carrier protein] => H2O + Trans-3-cis-9-palmitoleoyl-[acyl-carrier protein] in the cytosol. 3-hydroxyacyl-[acyl-carrier-protein] dehydratase (n-C16:1) (EC 4.2.1.61), encoded by WP_042010693.1 or WP_042011330.1.
- H+ + NADH + Trans-3-cis-9-palmitoleoyl-[acyl-carrier protein] => Cis-hexadec-9-enoyl-[acyl-carrier protein] (n-C16:1) + NAD+ in the cytosol. Enoyl-[acyl-carrier-protein] reductase (NADH) (n-C16:1) (EC 1.3.1.9), no gene assigned.
- H+ + Cis-hexadec-9-enoyl-[acyl-carrier protein] (n-C16:1) + Malonyl-[acyl-carrier protein] => 3-oxo-cis-vacc-11-enoyl-[acyl-carrier protein] + Acyl carrier protein + CO2 in the cytosol. 3-oxoacyl-[acyl-carrier-protein] synthase (n-C18:1) (EC 2.3.1.179), encoded by WP_042011458.1 or WP_042012151.1 or WP_042012522.1.
- 3-oxo-cis-vacc-11-enoyl-[acyl-carrier protein] + H+ + NADPH => (R)-3-hydroxy-cis-vacc-11-enoyl-[acyl-carrier protein] + NADP+ in the cytosol. 3-oxoacyl-[acyl-carrier-protein] reductase (n-C18:1) (EC 1.1.1.100), encoded by WP_042010788.1 or WP_042011457.1 or WP_042011479.1 or WP_042012684.1.
- (R)-3-hydroxy-cis-vacc-11-enoyl-[acyl-carrier protein] => H2O + Trans-3-cis-11-vacceoyl-[acyl-carrier protein] in the cytosol. 3-hydroxyacyl-[acyl-carrier-protein] dehydratase (n-C18:1) (EC 4.2.1.61), encoded by WP_042010693.1 or WP_042011330.1.
- H+ + NADH + Trans-3-cis-11-vacceoyl-[acyl-carrier protein] => NAD+ + Cis-octadec-11-enoyl-[acyl-carrier protein] (n-C18:1) in the cytosol. Enoyl-[acyl-carrier-protein] reductase (NADH) (n-C18:1) (EC 1.3.1.9), no gene assigned.
- Acyl carrier protein + ATP + Tetradecanoate (n-C14:0) => AMP + Myristoyl-ACP (n-C14:0ACP) + Diphosphate in the cytosol. Acyl-[acyl-carrier-protein] synthetase (n-C14:0) (EC 6.2.1.20), encoded by WP_042013848.1.
- H+ + Malonyl-[acyl-carrier protein] + Myristoyl-ACP (n-C14:0ACP) => 3-Oxohexadecanoyl-[acyl-carrier protein] + Acyl carrier protein + CO2 in the cytosol. 3-oxoacyl-[acyl-carrier-protein] synthase (n-C16:0) (EC 2.3.1.86), encoded by WP_042011458.1 or WP_042012151.1 or WP_042012522.1.
- 3-Oxohexadecanoyl-[acyl-carrier protein] + H+ + NADPH <=> R-3-hydroxypalmitoyl-[acyl-carrier protein] + NADP+ in the cytosol. 3-oxoacyl-[acyl-carrier-protein] reductase (n-C16:0) (EC 2.3.1.86), encoded by WP_042010788.1 or WP_042011457.1 or WP_042011479.1 or WP_042012684.1.
- R-3-hydroxypalmitoyl-[acyl-carrier protein] => H2O + Trans-Hexadec-2-enoyl-[acyl-carrier protein] in the cytosol. 3-hydroxyacyl-[acyl-carrier-protein] dehydratase (n-C16:0) (EC 4.2.1.59), encoded by WP_042010693.1 or WP_042011330.1.
- H+ + NADH + Trans-Hexadec-2-enoyl-[acyl-carrier protein] => NAD+ + Palmitoyl-ACP (n-C16:0ACP) in the cytosol. Enoyl-[acyl-carrier-protein] reductase (NADH) (n-C16:0) (EC 1.3.1.9), no gene assigned.
- H+ + Malonyl-[acyl-carrier protein] + Palmitoyl-ACP (n-C16:0ACP) => 3-Oxooctadecanoyl-[acyl-carrier protein] + Acyl carrier protein + CO2 in the cytosol. 3-oxoacyl-[acyl-carrier-protein] synthase (n-C18:0) (EC 2.3.1.41), encoded by WP_042011458.1 or WP_042012151.1 or WP_042012522.1.
- 3-Oxooctadecanoyl-[acyl-carrier protein] + H+ + NADPH <=> (R)-3-Hydroxyoctadecanoyl-[acyl-carrier protein] + NADP+ in the cytosol. 3-oxoacyl-[acyl-carrier-protein] reductase (n-C18:0) (EC 1.1.1.100), encoded by WP_042010788.1 or WP_042011457.1 or WP_042011479.1 or WP_042012684.1.
- (R)-3-Hydroxyoctadecanoyl-[acyl-carrier protein] => H2O + Trans-octadec-2-enoyl-[acyl-carrier protein] in the cytosol. 3-hydroxyacyl-[acyl-carrier-protein] dehydratase (n-C18:0) (EC 4.2.1.61), encoded by WP_042010693.1 or WP_042011330.1.
- H+ + NADH + Trans-octadec-2-enoyl-[acyl-carrier protein] => NAD+ + Octadecanoyl-ACP (n-C18:0ACP) in the cytosol. Enoyl-[acyl-carrier-protein] reductase (NADH) (n-C18:0) (EC 1.3.1.9), no gene assigned.
- Acyl carrier protein + ATP + Tetradecenoate (n-C14:1) => AMP + Diphosphate + Cis-tetradec-7-enoyl-[acyl-carrier protein] (n-C14:1) in the cytosol. Acyl-[acyl-carrier-protein] synthetase  (n-C14:1) (EC 6.2.1.20), encoded by WP_042013848.1.
- H2O + Cis-tetradec-7-enoyl-[acyl-carrier protein] (n-C14:1) => Acyl carrier protein + H+ + Tetradecenoate (n-C14:1) in the cytosol. Fatty-acyl-ACP hydrolase (EC 3.1.2.14), encoded by WP_042013941.1.
- Acyl carrier protein + ATP + Hexadecanoate (n-C16:0) => AMP + Palmitoyl-ACP (n-C16:0ACP) + Diphosphate in the cytosol. Acyl-[acyl-carrier-protein] synthetase  (n-C16:0) (EC 6.2.1.20), encoded by WP_042013848.1.
- H2O + Palmitoyl-ACP (n-C16:0ACP) => Acyl carrier protein + H+ + Hexadecanoate (n-C16:0) in the cytosol. Fatty-acyl-ACP hydrolase (EC 3.1.2.14), encoded by WP_042013941.1.
- Acyl carrier protein + ATP + Hexadecenoate (n-C16:1) => AMP + Cis-hexadec-9-enoyl-[acyl-carrier protein] (n-C16:1) + Diphosphate in the cytosol. Acyl-[acyl-carrier-protein] synthetase  (n-C16:1), encoded by WP_042013848.1.
- H2O + Cis-hexadec-9-enoyl-[acyl-carrier protein] (n-C16:1) => Acyl carrier protein + H+ + Hexadecenoate (n-C16:1) in the cytosol. Fatty-acyl-ACP hydrolase (EC 3.1.2.14), encoded by WP_042013941.1.
- Acyl carrier protein + ATP + Octadecenoate (n-C18:1) => AMP + Cis-octadec-11-enoyl-[acyl-carrier protein] (n-C18:1) + Diphosphate in the cytosol. Acyl-[acyl-carrier-protein] synthetase  (n-C18:1), encoded by WP_042013848.1.
- Acyl carrier protein + ATP + Octadecanoate (n-C18:0) => AMP + Octadecanoyl-ACP (n-C18:0ACP) + Diphosphate in the cytosol. Acyl-[acyl-carrier-protein] synthetase  (n-C18:0) (EC 6.2.1.20), encoded by WP_042013848.1.
- Acyl carrier protein + ATP + Dodecanoate (n-C12:0) => AMP + Dodecanoyl-ACP (n-C12:0ACP) + Diphosphate in the cytosol. Acyl-[acyl-carrier-protein] synthetase  (n-C12:0) (EC 6.2.1.), encoded by WP_042013848.1.
- Dodecanoyl-ACP (n-C12:0ACP) + H+ + Malonyl-[acyl-carrier protein] => 3-Oxotetradecanoyl-[acyl-carrier protein] + Acyl carrier protein + CO2 in the cytosol. 3-oxoacyl-[acyl-carrier-protein] synthase (n-C14:0) (EC 2.3.1.86), encoded by WP_042011458.1 or WP_042012151.1 or WP_042012522.1.
- 3-Oxotetradecanoyl-[acyl-carrier protein] + H+ + NADPH <=> (R)-3-Hydroxytetradecanoyl-[acyl-carrier protein] + NADP+ in the cytosol. 3-oxoacyl-[acyl-carrier-protein] reductase (n-C14:0) (EC 2.3.1.86), encoded by WP_042010788.1 or WP_042011457.1 or WP_042011479.1 or WP_042012684.1.
- (R)-3-Hydroxytetradecanoyl-[acyl-carrier protein] => H2O + Trans-Tetradec-2-enoyl-[acyl-carrier protein] in the cytosol. 3-hydroxyacyl-[acyl-carrier-protein] dehydratase (n-C14:0) (EC 4.2.1.59), encoded by WP_042010693.1 or WP_042011330.1.
- H+ + NADH + Trans-Tetradec-2-enoyl-[acyl-carrier protein] => Myristoyl-ACP (n-C14:0ACP) + NAD+ in the cytosol. Enoyl-[acyl-carrier-protein] reductase (NADH) (n-C14:0) (EC 2.3.1.-), no gene assigned.
- H2O + Myristoyl-ACP (n-C14:0ACP) => Acyl carrier protein + H+ + Tetradecanoate (n-C14:0) in the cytosol. Fatty-acyl-ACP hydrolase (EC 3.1.2.14), encoded by WP_042013941.1.
- Acyl carrier protein + ATP + Decanoate (n-C10:0) => AMP + Decanoyl-ACP (n-C10:0ACP) + Diphosphate in the cytosol. Acyl-[acyl-carrier-protein] synthetase  (n-C10:0) (EC 6.2.1.20), encoded by WP_042013848.1.
- Decanoyl-ACP (n-C10:0ACP) + H+ + Malonyl-[acyl-carrier protein] => 3-Oxododecanoyl-[acyl-carrier protein] + Acyl carrier protein + CO2 in the cytosol. 3-oxoacyl-[acyl-carrier-protein] synthase (n-C12:0) (EC 2.3.1.86), encoded by WP_042011458.1 or WP_042012151.1 or WP_042012522.1.
- 3-Oxododecanoyl-[acyl-carrier protein] + H+ + NADPH <=> (R)-3-Hydroxydodecanoyl-[acyl-carrier protein] + NADP+ in the cytosol. 3-oxoacyl-[acyl-carrier-protein] reductase (n-C12:0) (EC 2.3.1.86), encoded by WP_042010788.1 or WP_042011457.1 or WP_042011479.1 or WP_042012684.1.
- (R)-3-Hydroxydodecanoyl-[acyl-carrier protein] => H2O + Trans-Dodec-2-enoyl-[acyl-carrier protein] in the cytosol. 3-hydroxyacyl-[acyl-carrier-protein] dehydratase (n-C12:0) (EC 4.2.1.59), encoded by WP_042010693.1 or WP_042011330.1.
- H+ + NADPH + Trans-Dodec-2-enoyl-[acyl-carrier protein] => Dodecanoyl-ACP (n-C12:0ACP) + NADP+ in the cytosol. Enoyl-[acyl-carrier-protein] reductase (NADPH) (n-C12:0) (EC 2.3.1.86), no gene assigned.
- Dodecanoyl-ACP (n-C12:0ACP) + H2O => Acyl carrier protein + Dodecanoate (n-C12:0) + H+ in the cytosol. Fatty-acyl-ACP hydrolase (EC 3.1.2.21), encoded by WP_042013941.1.
- Acyl carrier protein + ATP + Octanoate (n-C8:0) => AMP + Octanoyl-ACP (n-C8:0ACP) + Diphosphate in the cytosol. Acyl-[acyl-carrier-protein] synthetase  (n-C8:0) (EC 6.2.1.), encoded by WP_042013848.1.
- H2O + Octanoyl-ACP (n-C8:0ACP) => Acyl carrier protein + H+ + Octanoate (n-C8:0) in the cytosol. Fatty-acyl-ACP hydrolase (EC 3.1.2.21), encoded by WP_042013941.1.
- Decanoyl-ACP (n-C10:0ACP) + H2O => Acyl carrier protein + Decanoate (n-C10:0) + H+ in the cytosol. Fatty-acyl-ACP hydrolase (EC 3.1.2.21), encoded by WP_042013941.1.
- 2 D-Alanine + ATP <=> ADP + D-Alanyl-D-alanine + H+ + Phosphate in the cytosol. D-alanine-D-alanine ligase (reversible) (EC 6.3.2.4), encoded by WP_042011495.1.
- D-Alanyl-D-alanine + ATP + UDP-N-acetylmuramoyl-L-alanyl-D-gamma-glutamyl-meso-2,6-diaminopimelate => ADP + H+ + Phosphate + UDP-N-acetylmuramoyl-L-alanyl-D-glutamyl-meso-2,6-diaminopimeloyl-D-alanyl-D-alanine in the cytosol. UDP-N-acetylmuramoyl-L-alanyl-D-glutamyl-meso-2,6-diaminopimeloyl-D-alanyl-D-alanine synthetase (EC 6.3.2.10), encoded by WP_042012407.1.
- Undecaprenyl phosphate + UDP-N-acetylmuramoyl-L-alanyl-D-glutamyl-meso-2,6-diaminopimeloyl-D-alanyl-D-alanine => Undecaprenyl-diphospho-N-acetylmuramoyl-L-alanyl-D-glutamyl-meso-2,6-diaminopimeloyl-D-alanyl-D-alanine + UMP in the cytosol. Phospho-N-acetylmuramoyl-pentapeptide-transferase (meso-2,6-diaminopimelate) (EC 2.7.8.13), encoded by WP_042012408.1.
- UDP-N-acetyl-D-glucosamine + Undecaprenyl-diphospho-N-acetylmuramoyl-L-alanyl-D-glutamyl-meso-2,6-diaminopimeloyl-D-alanyl-D-alanine => H+ + Undecaprenyl-diphospho-N-acetylmuramoyl-(N-acetylglucosamine)-L-ala-D-glu-meso-2,6-diaminopimeloyl-D-ala-D-ala + UDP in the cytosol. UDP-N-acetylglucosamine-N-acetylmuramyl-(pentapeptide)pyrophosphoryl-undecaprenol N-acetylglucosamine transferase (EC 2.4.1.227), encoded by WP_042012411.1.
- Ethanolamine => Acetaldehyde + Ammonium in the cytosol. Ethanolamine ammonia-lyase (EC 4.3.1.7), no gene assigned.
- ATP [cytosol] + CoA [cytosol] + Decanoate (n-C10:0) [periplasm] + H+ [periplasm] => AMP [cytosol] + Decanoyl-CoA (n-C10:0CoA) [cytosol] + H+ [cytosol] + Diphosphate [cytosol]. Fatty-acid-CoA ligase (decanoate transport via vectoral Co-A coupling), encoded by WP_042011288.1 or WP_042013848.1.
- Decanoyl-CoA (n-C10:0CoA) + H2O => CoA + Decanoate (n-C10:0) + H+ in the cytosol. Fatty-acid-CoA thioesterase (decanoate) (EC 3.1.2.2), encoded by WP_042011045.1.
- ATP [cytosol] + CoA [cytosol] + Dodecanoate (n-C12:0) [periplasm] + H+ [periplasm] => AMP [cytosol] + Dodecanoyl-CoA (n-C12:0CoA) [cytosol] + H+ [cytosol] + Diphosphate [cytosol]. Fatty-acid-CoA ligase (dodecanoate transport via vectoral Co-A coupling), encoded by WP_042011288.1 or WP_042013848.1.
- Dodecanoyl-CoA (n-C12:0CoA) + H2O => CoA + Dodecanoate (n-C12:0) + H+ in the cytosol. Fatty-acid-CoA thioesterase (dodecanoate) (EC 3.1.2.2), encoded by WP_042011045.1.
- ATP [cytosol] + CoA [cytosol] + H+ [periplasm] + Tetradecanoate (n-C14:0) [periplasm] => AMP [cytosol] + H+ [cytosol] + Diphosphate [cytosol] + Tetradecanoyl-CoA (n-C14:0CoA) [cytosol]. Fatty-acid-CoA ligase (tetradecanoate transport via vectoral Co-A coupling), encoded by WP_042011288.1 or WP_042013848.1.
- H2O + Tetradecanoyl-CoA (n-C14:0CoA) => CoA + H+ + Tetradecanoate (n-C14:0) in the cytosol. Fatty-acid-CoA thioesterase (tetradecanoate) (EC 3.1.2.2), encoded by WP_042011045.1 or WP_042011138.1.
- ATP [cytosol] + CoA [cytosol] + H+ [periplasm] + Tetradecenoate (n-C14:1) [periplasm] => AMP [cytosol] + H+ [cytosol] + Diphosphate [cytosol] + Tetradecenoyl-CoA (n-C14:1CoA) [cytosol]. Fatty-acid-CoA ligase (tetradecenoate transport via vectoral Co-A coupling), encoded by WP_042011288.1 or WP_042013848.1.
- H2O + Tetradecenoyl-CoA (n-C14:1CoA) => CoA + H+ + Tetradecenoate (n-C14:1) in the cytosol. Fatty-acid-CoA thioesterase (tetradecenoate), encoded by WP_042011045.1.
- ATP [cytosol] + CoA [cytosol] + H+ [periplasm] + Hexadecanoate (n-C16:0) [periplasm] => AMP [cytosol] + H+ [cytosol] + Palmitoyl-CoA (n-C16:0CoA) [cytosol] + Diphosphate [cytosol]. Fatty-acid-CoA ligase (hexadecanoate transport via vectoral Co-A coupling), encoded by WP_042011288.1 or WP_042013848.1.
- H2O + Palmitoyl-CoA (n-C16:0CoA) => CoA + H+ + Hexadecanoate (n-C16:0) in the cytosol. Fatty-acid-CoA thioesterase (hexadecanoate) (EC 3.1.2.22), encoded by WP_042011045.1 or WP_042011138.1.
- ATP [cytosol] + CoA [cytosol] + H+ [periplasm] + Hexadecenoate (n-C16:1) [periplasm] => AMP [cytosol] + H+ [cytosol] + Hexadecenoyl-CoA (n-C16:1CoA) [cytosol] + Diphosphate [cytosol]. Fatty-acid-CoA ligase (hexadecenoate transport via vectoral Co-A coupling), encoded by WP_042011288.1 or WP_042013848.1.
- H2O + Hexadecenoyl-CoA (n-C16:1CoA) => CoA + H+ + Hexadecenoate (n-C16:1) in the cytosol. Fatty-acid-CoA thioesterase (hexadecenoate), encoded by WP_042011045.1 or WP_042011138.1.
- ATP [cytosol] + CoA [cytosol] + H+ [periplasm] + Octadecanoate (n-C18:0) [periplasm] => AMP [cytosol] + H+ [cytosol] + Diphosphate [cytosol] + Stearoyl-CoA (n-C18:0CoA) [cytosol]. Fatty-acid-CoA ligase (octadecanoate transport via vectoral Co-A coupling), encoded by WP_042011288.1 or WP_042013848.1.
- H2O + Stearoyl-CoA (n-C18:0CoA) => CoA + H+ + Octadecanoate (n-C18:0) in the cytosol. Fatty-acid-CoA thioesterase (octadecanoate) (EC 3.1.2.2), encoded by WP_042011045.1.
- ATP [cytosol] + CoA [cytosol] + H+ [periplasm] + Octadecenoate (n-C18:1) [periplasm] => AMP [cytosol] + H+ [cytosol] + Octadecenoyl-CoA (n-C18:1CoA) [cytosol] + Diphosphate [cytosol]. Fatty-acid-CoA ligase (octadecenoate transport via vectoral Co-A coupling), encoded by WP_042011288.1 or WP_042013848.1.
- H2O + Octadecenoyl-CoA (n-C18:1CoA) => CoA + H+ + Octadecenoate (n-C18:1) in the cytosol. Fatty-acid-CoA thioesterase (octadecenoate), encoded by WP_042011045.1.
- ATP [cytosol] + CoA [cytosol] + H+ [periplasm] + Hexanoate (n-C6:0) [periplasm] => AMP [cytosol] + H+ [cytosol] + Hexanoyl-CoA (n-C6:0CoA) [cytosol] + Diphosphate [cytosol]. Fatty-acid-CoA ligase (hexanoate transport via vectoral Co-A coupling), encoded by WP_042011288.1 or WP_042013848.1.
- H2O + Hexanoyl-CoA (n-C6:0CoA) => CoA + H+ + Hexanoate (n-C6:0) in the cytosol. Fatty-acid-CoA thioesterase (hexanoate), encoded by WP_042011045.1.
- ATP [cytosol] + CoA [cytosol] + H+ [periplasm] + Octanoate (n-C8:0) [periplasm] => AMP [cytosol] + H+ [cytosol] + Octanoyl-CoA (n-C8:0CoA) [cytosol] + Diphosphate [cytosol]. Fatty-acid-CoA ligase (octanoate transport via vectoral Co-A coupling), encoded by WP_042011288.1 or WP_042013848.1.
- H2O + Octanoyl-CoA (n-C8:0CoA) => CoA + H+ + Octanoate (n-C8:0) in the cytosol. Fatty-acid-CoA thioesterase (octanoate), encoded by WP_042011045.1.
- Acetyl-CoA + D-Glucosamine 1-phosphate => N-Acetyl-D-glucosamine 1-phosphate + CoA + H+ in the cytosol. Glucosamine-1-phosphate N-acetyltransferase (EC 2.3.1.157), encoded by WP_042011790.1 or WP_042013361.1.
- N-Acetyl-D-glucosamine 1-phosphate + H+ + UTP => Diphosphate + UDP-N-acetyl-D-glucosamine in the cytosol. UDP-N-acetylglucosamine diphosphorylase (EC 2.7.7.23), encoded by WP_042011790.1 or WP_042013361.1.
- Phosphoenolpyruvate + UDP-N-acetyl-D-glucosamine => Phosphate + UDP-N-acetyl-3-O-(1-carboxyvinyl)-D-glucosamine in the cytosol. UDP-N-acetylglucosamine 1-carboxyvinyltransferase (EC 2.5.1.7), encoded by WP_042013423.1.
- H+ + NADPH + UDP-N-acetyl-3-O-(1-carboxyvinyl)-D-glucosamine => NADP+ + UDP-N-acetylmuramate in the cytosol. UDP-N-acetylenolpyruvoylglucosamine reductase (EC 1.3.1.98), encoded by WP_042012252.1.
- L-Alanine + ATP + UDP-N-acetylmuramate => ADP + H+ + Phosphate + UDP-N-acetylmuramoyl-L-alanine in the cytosol. UDP-N-acetylmuramoyl-L-alanine synthetase (EC 6.3.2.8), encoded by WP_042012472.1.
- ATP + D-Glutamate + UDP-N-acetylmuramoyl-L-alanine => ADP + H+ + Phosphate + UDP-N-acetylmuramoyl-L-alanyl-D-glutamate in the cytosol. UDP-N-acetylmuramoyl-L-alanyl-D-glutamate synthetase (EC 6.3.2.9), encoded by WP_042012409.1.
- Meso-2,6-Diaminoheptanedioate + ATP + UDP-N-acetylmuramoyl-L-alanyl-D-glutamate => ADP + H+ + Phosphate + UDP-N-acetylmuramoyl-L-alanyl-D-gamma-glutamyl-meso-2,6-diaminopimelate in the cytosol. UDP-N-acetylmuramoyl-L-alanyl-D-glutamyl-meso-2,6-diaminopimelate synthetase (EC 6.3.2.13), encoded by WP_042012406.1.
- CTP + D-Glucose 1-phosphate + H+ <=> Diphosphate + CDP-glucose in the cytosol. Alpha-D-glucose cytidylyltransferase (EC 2.7.7.33), no gene assigned.
- CDP-glucose => H2O + CDP-4-dehydro-6-deoxy-D-glucose in the cytosol. CDP glucose 4 6 dehydratase (EC 4.2.1.45), no gene assigned.
- H+ + NADH + CDP-4-dehydro-6-deoxy-D-glucose => H2O + NAD+ + CDP-4-dehydro-3-6-dideoxy-D-glucose in the cytosol. CDP 4 dehydro 6 deoxyglucose reductase, no gene assigned.
- H+ + NADH + CDP-4-dehydro-3-6-dideoxy-D-glucose => NAD+ + CDP-abequose in the cytosol. CDP abequose synthase, no gene assigned.
- CDP-abequose + Undecaprenyl diphosphate galactose-rhamnose-mannose => CDP + H+ + Undecaprenyl diphosphate galactose-rhamnose-mannose-abequose in the cytosol. Abequosyl transferase, no gene assigned.
- Acetyl-CoA + Undecaprenyl diphosphate galactose-rhamnose-mannose-abequose => CoA + Undecaprenyl diphosphate galactose-rhamnose-mannose-abequose-acetyl in the cytosol. O-antigen Acetyl-Transferase, no gene assigned.
- DTTP + D-Glucose 1-phosphate + H+ => DTDPglucose + Diphosphate in the cytosol. Glucose-1-phosphate thymidylyltransferase (EC 2.7.7.24), encoded by WP_042009716.1.
- DTDPglucose => DTDP-4-dehydro-6-deoxy-D-glucose + H2O in the cytosol. DTDPglucose 4,6-dehydratase (EC 4.2.1.46), encoded by WP_042009833.1 or WP_042009957.1 or WP_042013266.1.
- DTDP-4-dehydro-6-deoxy-D-glucose => DTDP-4-dehydro-6-deoxy-L-mannose in the cytosol. DTDP-4-dehydrorhamnose 3,5-epimerase (EC 5.1.3.13), encoded by WP_042009714.1.
- DTDP-4-dehydro-6-deoxy-L-mannose + H+ + NADPH => DTDP-L-rhamnose + NADP+ in the cytosol. DTDP-4-dehydrorhamnose reductase (EC 1.1.1.133), encoded by WP_042009727.1 or WP_042009831.1.
- DTDP-L-rhamnose + Undecaprenyl diphosphate galactose => DTDP + H+ + Undecaprenyl diphosphate galactose-rhamnose in the cytosol. Rhamnosyl transferase, no gene assigned.
- GDP-D-mannose + Undecaprenyl diphosphate galactose-rhamnose => GDP + H+ + Undecaprenyl diphosphate galactose-rhamnose-mannose in the cytosol. Mannosyl transferase, no gene assigned.
- D-Glucose 1-phosphate + H+ + UTP => Diphosphate + UDPglucose in the cytosol. UTP-glucose-1-phosphate uridylyltransferase (irreversible) (EC 2.7.7.9), encoded by WP_042010411.1.
- H2O + 2 NAD+ + UDPglucose => 3 H+ + 2 NADH + UDP-D-glucuronate in the cytosol. UDPglucose 6-dehydrogenase (EC 1.1.1.22), encoded by WP_042010009.1.
- D-Fructose 6-phosphate + L-Glutamine => D-Glucosamine 6-phosphate + L-Glutamate in the cytosol. Glutamine-fructose-6-phosphate transaminase (EC 2.6.1.16), encoded by WP_042013369.1.
- D-Glucosamine 1-phosphate <=> D-Glucosamine 6-phosphate in the cytosol. Phosphoglucosamine mutase (EC 5.4.2.10), encoded by WP_042010151.1 or WP_042012160.1.
- D-Glutamate <=> L-Glutamate in the cytosol. Glutamate racemase (EC 5.1.1.3), encoded by WP_042013378.1.
- GDP + H+ + D-Mannose 1-phosphate => GDP-D-mannose + Phosphate in the cytosol. Mannose-1-phosphate guanylyltransferase (GDP) (EC 2.7.7.22), encoded by WP_042010490.1.
- H2O + 1D-myo-Inositol 1-phosphate => Myo-Inositol + Phosphate in the cytosol. Myo-inositol 1-phosphatase (EC 3.1.3.25), encoded by WP_033137241.1.
- H2O + 0.02 Phosphatidylglycerol (Ecoli) => H+ + 0.36 Hexadecanoate (n-C16:0) + 0.07 Hexadecenoate (n-C16:1) + 0.5 Octadecenoate (n-C18:1) + 0.02 Tetradecanoate (n-C14:0) + 0.05 Tetradecenoate (n-C14:1) + 0.02 Acyl-glycerophosphoglycerol (E.coli) in the cytosol. Phospholipase A (phosphatidylglycerol), encoded by WP_042010590.1.
- H2O + 0.02 Acyl-glycerophosphoglycerol (E.coli) => Glycerophosphoglycerol + H+ + 0.36 Hexadecanoate (n-C16:0) + 0.07 Hexadecenoate (n-C16:1) + 0.5 Octadecenoate (n-C18:1) + 0.02 Tetradecanoate (n-C14:0) + 0.05 Tetradecenoate (n-C14:1) in the cytosol. Lysophospholipase L (acyl-glycerophosphoglycerol), encoded by WP_042013307.1.
- H2O + 0.02 Phosphatidylethanolamine (ecoli) => H+ + 0.36 Hexadecanoate (n-C16:0) + 0.07 Hexadecenoate (n-C16:1) + 0.5 Octadecenoate (n-C18:1) + 0.02 Tetradecanoate (n-C14:0) + 0.05 Tetradecenoate (n-C14:1) + 0.02 Acyl-glycerophosphoethanolamine (E.coli) in the cytosol. Phosphlipase A (phosphatidylethanolamine), encoded by WP_042010590.1.
- H2O + 0.02 Acyl-glycerophosphoethanolamine (E.coli) => Sn-Glycero-3-phosphoethanolamine + H+ + 0.36 Hexadecanoate (n-C16:0) + 0.07 Hexadecenoate (n-C16:1) + 0.5 Octadecenoate (n-C18:1) + 0.02 Tetradecanoate (n-C14:0) + 0.05 Tetradecenoate (n-C14:1) in the cytosol. Lysophospholipase L (acyl-glycerophosphoethanolamine), encoded by WP_042013307.1.
- H2O + Undecaprenyl diphosphate => H+ + Phosphate + Undecaprenyl phosphate in the cytosol. Undecaprenyl-diphosphatase, encoded by WP_042011515.1 or WP_042012363.1.
- 2 H+ + Undecaprenyl phosphate + UDPgalactose => UMP + Undecaprenyl diphosphate galactose in the cytosol. Undecaprenol-phosphate galactosephosphotransferase, no gene assigned.
- Undecaprenyl phosphate + Uridine 5''-diphospho-{beta}-4-deoxy-4-amino-L-arabinose => Undecaprenyl phosphate-4-amino-4-deoxy-L-arabinose + UDP in the cytosol. Undecaprenyl phosphate 4-amino-4-deoxy L-arabinose synthase, encoded by WP_042010577.1 or WP_042013760.1.